A KEGG organism pathway
Organism: Bradyrhizobium roseum (Prokaryotes > Bacteria > Alphaproteobacteria > Bradyrhizobium)
Genes are placed on KEGG's reference pathway by orthology. The organism may not use every step.
Only part of this genome's gene assignments is listed here.

Reactions
2-Chloroethanol => Chloroacetaldehyde. 2-Chloroethanol + 2 Ferricytochrome c <=> Chloroacetaldehyde + 2 Ferrocytochrome c + 2 H+ (R05285, EC 1.1.2.8). Catalysed by alcohol dehydrogenase (cytochrome c): QUH67_13215.
Chloroacetaldehyde => Chloroacetic acid. Chloroacetaldehyde + NAD+ + H2O <=> Chloroacetic acid + NADH + H+ (R05286, EC 1.2.1.3). Catalysed by aldehyde dehydrogenase (NAD+): QUH67_06705, QUH67_26565.
Chloroacetic acid => Glycolate. Chloroacetic acid + H2O <=> Glycolate + Hydrochloric acid (R05287, EC 3.8.1.2). Catalysed by 2-haloacid dehalogenase: QUH67_18910.
trans-3-Chloro-2-propene-1-ol => trans-3-Chloroallyl aldehyde. trans-3-Chloro-2-propene-1-ol + NAD+ <=> trans-3-Chloroallyl aldehyde + NADH + H+ (R05233, EC 1.1.1.1). Catalysed by alcohol dehydrogenase: QUH67_26685; S-(hydroxymethyl)glutathione dehydrogenase / alcohol dehydrogenase: QUH67_13120, QUH67_14475, QUH67_31975; alcohol dehydrogenase, propanol-preferring: QUH67_17890, QUH67_20080, QUH67_26685.
trans-3-Chloroallyl aldehyde => trans-3-Chloroacrylic acid. trans-3-Chloroallyl aldehyde + H2O <=> trans-3-Chloroacrylic acid + 2 H+ (R05237, EC 1.2.1.3). Catalysed by aldehyde dehydrogenase (NAD+): QUH67_06705, QUH67_26565.
cis-3-Chloro-2-propene-1-ol => cis-3-Chloroallyl aldehyde. cis-3-Chloro-2-propene-1-ol + NAD+ <=> cis-3-Chloroallyl aldehyde + NADH + H+ (R05234, EC 1.1.1.1). Catalysed by alcohol dehydrogenase: QUH67_26685; S-(hydroxymethyl)glutathione dehydrogenase / alcohol dehydrogenase: QUH67_13120, QUH67_14475, QUH67_31975; alcohol dehydrogenase, propanol-preferring: QUH67_17890, QUH67_20080, QUH67_26685.
cis-3-Chloroallyl aldehyde => cis-3-Chloroacrylic acid. cis-3-Chloroallyl aldehyde + H2O <=> cis-3-Chloroacrylic acid + 2 H+ (R05238, EC 1.2.1.3). Catalysed by aldehyde dehydrogenase (NAD+): QUH67_06705, QUH67_26565.
Acetylene => Ethylene. Acetylene + Reduced ferredoxin + 2 H+ + ATP + H2O <=> Ethylene + Oxidized ferredoxin + ADP + Orthophosphate (R05496, EC 1.18.6.1). Catalysed by nitrogenase molybdenum-iron protein alpha chain: nifD (QUH67_34590); nitrogenase iron protein NifH: nifH (QUH67_34310), nifH (QUH67_34595); nitrogenase molybdenum-iron protein beta chain: nifK (QUH67_34585).

This pathway is Chloroalkane and chloroalkene degradation - Bradyrhizobium roseum.
KEGG pathway bros00625
Class: Metabolism > Xenobiotics biodegradation and metabolism
